MapMan bin: Cellular respiration > glycolysis > methylglyoxal degradation > glutathione-independent glyoxalase (GLY-III)
Species: Glycine max
Database: MapMan bin assignment (PLAZA 5.0)
Identifier: 2.1.2.3
Parent bin: Cellular respiration > glycolysis > methylglyoxal degradation

Genes assigned to this bin (2):
- LOC100791599 (protein DJ-1 homolog D)
- LOC100795300 (protein DJ-1 homolog D)
